(R)-pantothenate biosynthesis in Sphingomonas cavernae

Class: Cofactor biosynthesis. Proteins placed by automatic annotation (unreviewed entries).

Sub-pathway: (R)-pantoate from 3-methyl-2-oxobutanoate
Step 1 of 2: 3-methyl-2-oxobutanoate hydroxymethyltransferase (EC 2.1.2.11). Genes: panB (D3876_19425, A0A418W7L9)
  (6R)-5,10-methylene-5,6,7,8-tetrahydrofolate + 3-methyl-2-oxobutanoate + H2O = 2-dehydropantoate + (6S)-5,6,7,8-tetrahydrofolate [RHEA:11824]
Step 2 of 2: 2-dehydropantoate 2-reductase (EC 1.1.1.169). Genes: D3876_16475 (A0A418W6I2)
  (R)-pantoate + NADP(+) = 2-dehydropantoate + NADPH + H(+) [RHEA:16233]

Sub-pathway: (R)-pantothenate from (R)-pantoate and beta-alanine
Step 1 of 1: pantoate--beta-alanine ligase (AMP-forming) (EC 6.3.2.1). Genes: panC (D3876_03560, A0A418WQA1)
  (R)-pantoate + beta-alanine + ATP = (R)-pantothenate + AMP + diphosphate + H(+) [RHEA:10912]
